MapMan bin: Lipid metabolism > galactolipid and sulfolipid biosynthesis > UDP-sulfoquinovose synthase
Species: Pisum sativum
Database: MapMan bin assignment (PLAZA 5.0)
Identifier: 5.3.6
Parent bin: Lipid metabolism > galactolipid and sulfolipid biosynthesis

Genes assigned to this bin (1):
- Psat3g076360
